A KEGG organism pathway
Organism: Lutzomyia longipalpis (Eukaryotes > Animals > Insects > Diptera)
The steps and any description are KEGG's general ones. This genome's genes are matched to them by orthology.
Only part of this genome's gene assignments is listed here.

## Reactions
* 1-Methylxanthine => 1-Methyluric acid. 1-Methylxanthine + H2O + Oxygen <=> 1-Methyluric acid + Hydrogen peroxide (R07942, EC 1.17.3.2). Catalysed by xanthine dehydrogenase/oxidase: 129788946, ry (129788947), 129791793, 129792085, 129792324, 129795452.
* 1,3,7-Trimethyluric acid => 3,6,8-Trimethylallantoin. 1,3,7-Trimethyluric acid + Oxygen + 2 H2O <=> 3,6,8-Trimethylallantoin + CO2 + Hydrogen peroxide (R07981, EC 1.7.3.3). Catalysed by urate oxidase: Uro (129791405).
* 1,7-Dimethylxanthine => 1,7-Dimethyluric acid. 1,7-Dimethylxanthine + Oxygen + H2O <=> 1,7-Dimethyluric acid + Hydrogen peroxide (R07977, EC 1.17.3.2). Catalysed by xanthine dehydrogenase/oxidase: 129788946, ry, 129791793, 129792085, 129792324, 129795452.
* Theobromine => 3,7-Dimethyluric acid. Theobromine + H2O + Oxygen <=> 3,7-Dimethyluric acid + Hydrogen peroxide (R07978, EC 1.17.3.2). Catalysed by xanthine dehydrogenase/oxidase: 129788946, ry, 129791793, 129792085, 129792324, 129795452.
* 7-Methylxanthine => 7-Methyluric acid. 7-Methylxanthine + Oxygen + H2O <=> 7-Methyluric acid + Hydrogen peroxide (R07979, EC 1.17.3.2). Catalysed by xanthine dehydrogenase/oxidase: 129788946, ry, 129791793, 129792085, 129792324, 129795452.

Name of this pathway: Caffeine metabolism - Lutzomyia longipalpis
KEGG pathway lll00232
Class: Metabolism > Biosynthesis of other secondary metabolites
